NAD metabolism in Bacteroides rodentium JCM 16496
Subsystem of AGORA2 Bacteroides rodentium JCM 16496, a genome-scale metabolic model of Bacteroides rodentium JCM 16496, version 2.01. It holds 15 reactions and 18 genes.

1. L-aspartate oxidase, EC 1.4.3.16
   L-aspartate + Water + O2 -> Hydrogen peroxide + Ammonium + Oxaloacetate  (cytosol)
   Genes: Bacteroides_rodentium_JCM_16496__.RAST.CDS.2147 or Bacteroides_rodentium_JCM_16496__.RAST.CDS.2146 or Bacteroides_rodentium_JCM_16496__.RAST.CDS.2145

2. L-aspartate oxidase, EC 1.4.3.16
   L-aspartate + Fumarate -> proton + Iminoaspartate + Succinate  (cytosol)

3. quinolinate synthase, EC 4.1.99.-
   Dihydroxyacetone phosphate + Iminoaspartate -> 2 Water + hydrogenphosphate + quinolinate(2-)  (cytosol)
   Genes: Bacteroides_rodentium_JCM_16496__.RAST.CDS.2163

4. Nicotinate-Nucleotide Diphosphorylase (Carboxylating), EC 2.4.2.19
   2 proton + 5-Phospho-alpha-D-ribose 1-diphosphate + quinolinate(2-) -> Carbon dioxide + Nicotinate D-ribonucleotide + Diphosphate  (cytosol)
   Genes: Bacteroides_rodentium_JCM_16496__.RAST.CDS.2832

5. Nicotinate-Nucleotide Adenylyltransferase, EC 2.7.7.1, 2.7.7.18
   ATP + proton + Nicotinate D-ribonucleotide -> Deamino-NAD+ + Diphosphate  (cytosol)
   Genes: Bacteroides_rodentium_JCM_16496__.RAST.CDS.3633

6. NAD synthase (nh3), EC 6.3.1.5, 6.3.5.1
   ATP + Deamino-NAD+ + Ammonium -> AMP + proton + Nicotinamide adenine dinucleotide + Diphosphate  (cytosol)
   Genes: Bacteroides_rodentium_JCM_16496__.RAST.CDS.2688 or Bacteroides_rodentium_JCM_16496__.RAST.CDS.2686 or Bacteroides_rodentium_JCM_16496__.RAST.CDS.2687

7. NAD Synthase (Glutamine-Hydrolysing), EC 6.3.5.1
   ATP + Deamino-NAD+ + L-glutamine + Water -> AMP + L-glutamate + proton + Nicotinamide adenine dinucleotide + Diphosphate  (cytosol)
   Genes: Bacteroides_rodentium_JCM_16496__.RAST.CDS.2687 or Bacteroides_rodentium_JCM_16496__.RAST.CDS.2686 or Bacteroides_rodentium_JCM_16496__.RAST.CDS.2688

8. Nicotinate-nucleotide dimethylbenzimidazole phosphoribosyltransferase, EC 2.4.2.21
   5,6-Dimethylbenzimidazole + Nicotinate D-ribonucleotide -> N1-(5-Phospho-alpha-D-ribosyl)-5,6-dimethylbenzimidazole + proton + Nicotinate  (cytosol)
   Genes: Bacteroides_rodentium_JCM_16496__.RAST.CDS.3116

9. NAPRTase, EC 2.4.2.11
   proton + Nicotinate + 5-Phospho-alpha-D-ribose 1-diphosphate -> Nicotinate D-ribonucleotide + Diphosphate  (cytosol)
   Genes: Bacteroides_rodentium_JCM_16496__.RAST.CDS.3131

10. Nicotinate D-Ribonucleotide Phosphohydrolase, EC 3.1.3.-, 3.1.3.5
   Water + Nicotinate D-ribonucleotide -> Nicotinate D-ribonucleoside + hydrogenphosphate  (cytosol)
   Genes: Bacteroides_rodentium_JCM_16496__.RAST.CDS.1808 or Bacteroides_rodentium_JCM_16496__.RAST.CDS.1748 or Bacteroides_rodentium_JCM_16496__.RAST.CDS.1810 or Bacteroides_rodentium_JCM_16496__.RAST.CDS.1809

11. nucleotide phosphatase, EC 2.4.2.1
   proton + Nicotinate + alpha-D-Ribose 1-phosphate <-> Nicotinate D-ribonucleoside + hydrogenphosphate  (cytosol)
   Genes: Bacteroides_rodentium_JCM_16496__.RAST.CDS.4718 or Bacteroides_rodentium_JCM_16496__.RAST.CDS.542

12. L-aspartate oxidase, EC 1.4.3.16
   L-aspartate + O2 -> Hydrogen peroxide + proton + Iminoaspartate  (cytosol)
   Genes: Bacteroides_rodentium_JCM_16496__.RAST.CDS.2146 or Bacteroides_rodentium_JCM_16496__.RAST.CDS.2147 or Bacteroides_rodentium_JCM_16496__.RAST.CDS.2145

13. NAD Kinase, EC 2.7.1.23
   ATP + Nicotinamide adenine dinucleotide -> ADP + proton + Nicotinamide adenine dinucleotide phosphate  (cytosol)
   Genes: Bacteroides_rodentium_JCM_16496__.RAST.CDS.2728

14. NAD kinase (dTTP), EC 2.7.1.23
   dTTP + Nicotinamide adenine dinucleotide -> dTDP + proton + Nicotinamide adenine dinucleotide phosphate  (cytosol)
   Genes: Bacteroides_rodentium_JCM_16496__.RAST.CDS.2728

15. Purine-Nucleoside Phosphorylase, EC 2.4.2.-, 2.4.2.1
   hydrogenphosphate + N-Ribosylnicotinamide <-> proton + Nicotinamide + alpha-D-Ribose 1-phosphate  (cytosol)
   Genes: Bacteroides_rodentium_JCM_16496__.RAST.CDS.542 or Bacteroides_rodentium_JCM_16496__.RAST.CDS.4718

Genes: Bacteroides_rodentium_JCM_16496__.RAST.CDS.2147, Bacteroides_rodentium_JCM_16496__.RAST.CDS.2146, Bacteroides_rodentium_JCM_16496__.RAST.CDS.2145, Bacteroides_rodentium_JCM_16496__.RAST.CDS.2728, Bacteroides_rodentium_JCM_16496__.RAST.CDS.2688, Bacteroides_rodentium_JCM_16496__.RAST.CDS.2686, Bacteroides_rodentium_JCM_16496__.RAST.CDS.2687, Bacteroides_rodentium_JCM_16496__.RAST.CDS.3131, Bacteroides_rodentium_JCM_16496__.RAST.CDS.3633, Bacteroides_rodentium_JCM_16496__.RAST.CDS.3116, Bacteroides_rodentium_JCM_16496__.RAST.CDS.2832, Bacteroides_rodentium_JCM_16496__.RAST.CDS.4718, Bacteroides_rodentium_JCM_16496__.RAST.CDS.542, Bacteroides_rodentium_JCM_16496__.RAST.CDS.1808, Bacteroides_rodentium_JCM_16496__.RAST.CDS.1748, Bacteroides_rodentium_JCM_16496__.RAST.CDS.1810, Bacteroides_rodentium_JCM_16496__.RAST.CDS.1809, Bacteroides_rodentium_JCM_16496__.RAST.CDS.2163